A KEGG organism pathway
Organism: Halobacterium litoreum (Prokaryotes > Archaea > Methanobacteriota > Halobacterium)
Derived from the reference map by orthology, which does not show that the pathway is active here.

Reactions:
* 1D-myo-Inositol 3-phosphate => myo-Inositol. 1D-myo-Inositol 3-phosphate + H2O <=> myo-Inositol + Orthophosphate (R01187, EC 3.1.3.25). Catalysed by myo-inositol-1(or 4)-monophosphatase: LT972_01920, LT972_04370.
* Inositol 1-phosphate => myo-Inositol. Inositol 1-phosphate + H2O <=> myo-Inositol + Orthophosphate (R01185, EC 3.1.3.25). Catalysed by myo-inositol-1(or 4)-monophosphatase: LT972_01920, LT972_04370.
* Glycerone phosphate => D-Glyceraldehyde 3-phosphate. D-Glyceraldehyde 3-phosphate <=> Glycerone phosphate (R01015, EC 5.3.1.1). Catalysed by triosephosphate isomerase (TIM): tpiA (LT972_07110).
* myo-Inositol 4-phosphate => myo-Inositol. myo-Inositol 4-phosphate + H2O <=> myo-Inositol + Orthophosphate (R01186, EC 3.1.3.25). Catalysed by myo-inositol-1(or 4)-monophosphatase: LT972_01920, LT972_04370.

The pathway described above: Inositol phosphate metabolism - Halobacterium litoreum
KEGG pathway hlu00562
Class: Metabolism > Carbohydrate metabolism
